Pyrimidine salvage in Methanosphaera stadtmanae DSM 3091

Genome GCF_000012545.1 (Euryarchaeota); 1 of 11 orthologous groups present.

- SsnA, Cytosine deaminase (COG0402; EC 3.5.4.1): MSP_RS01000 (WP_011405816.1, 425 aa), MSP_RS05945 (WP_011406779.1, 380 aa)
Not found in this genome: Cdd (COG0295), Upp (COG0035), PyrR (COG2065), Udk (COG0572), DeoA (COG0213), NrdB (COG0208), NrdA (COG0209), Tdk (COG1435), Udp (COG2820), URH1 (COG1957)
